# Photosynthesis > calvin cycle > phosphoribulokinase

Organism: Hordeum vulgare
Source: MapMan bin assignment (PLAZA 5.0)

Genes assigned to this bin (1):
- Horvu_MOREX_6H01G408200

Identifier: 1.2.11
Parent bin: Photosynthesis > calvin cycle
